Organism: Neisseria weaveri. Proteins placed by automatic annotation (unreviewed entries).

Sub-pathway: 1-deoxy-D-xylulose 5-phosphate from D-glyceraldehyde 3-phosphate and pyruvate
Step 1 of 1: 1-deoxy-D-xylulose-5-phosphate synthase (EC 2.2.1.7). Genes: dxs (NCTC12742_00939, A0A3S5CA90)
  D-glyceraldehyde 3-phosphate + pyruvate + H(+) = 1-deoxy-D-xylulose 5-phosphate + CO2 [RHEA:12605]

Pathway: 1-deoxy-D-xylulose 5-phosphate biosynthesis (metabolic intermediate biosynthesis) in Neisseria weaveri.
